Organism: Guptibacillus hwajinpoensis. Proteins placed by automatic annotation (unreviewed entries).

Member: galactokinase (EC 2.7.1.6). Genes: galK (AB986_09470, A0A0J6CSX4), galK (AB986_13330, A0A0J6FRD1)
  alpha-D-galactose + ATP = alpha-D-galactose 1-phosphate + ADP + H(+) [RHEA:13553]
Member: UDP-glucose--hexose-1-phosphate uridylyltransferase (EC 2.7.7.12). Genes: galT (AB986_13335, A0A0J6CUL7), galT (AB986_09465, A0A0J6D243)
  alpha-D-galactose 1-phosphate + UDP-alpha-D-glucose = alpha-D-glucose 1-phosphate + UDP-alpha-D-galactose [RHEA:13989]
Member: UDP-glucose 4-epimerase (EC 5.1.3.2). Genes: AB986_13345 (A0A0J6CUX5), AB986_13285 (A0A0J6CXV8)
  UDP-alpha-D-glucose = UDP-alpha-D-galactose [RHEA:22168]

Pathway: galactose metabolism (carbohydrate metabolism) in Guptibacillus hwajinpoensis.
